Lipopolysaccharide biosynthesis in Roseimaritima multifibrata

Class: Bacterial outer membrane biogenesis. Proteins placed by automatic annotation (unreviewed entries).

Member: 3-deoxy-8-phosphooctulonate synthase (EC 2.5.1.55). Genes: kdsA (FF011L_13620, A0A517MCL3)
  D-arabinose 5-phosphate + phosphoenolpyruvate + H2O = 3-deoxy-alpha-D-manno-2-octulosonate-8-phosphate + phosphate [RHEA:14053]
